Organism: Sorghum bicolor
Source: MapMan bin assignment (PLAZA 5.0)

MICOS complex (3):
LOC8082636, LOC8068446, LOC8079648

MapMan bin: Lipid metabolism > glycerolipid biosynthesis > phosphatidylethanolamine > mitochondrial phosphatidylserine decarboxylation pathway > membrane juxtaposition-dependent route
Identifier: 5.2.4.3.2
Parent bin: Lipid metabolism > glycerolipid biosynthesis > phosphatidylethanolamine > mitochondrial phosphatidylserine decarboxylation pathway
Child terms with annotated genes: Lipid metabolism > glycerolipid biosynthesis > phosphatidylethanolamine > mitochondrial phosphatidylserine decarboxylation pathway > membrane juxtaposition-dependent route > MICOS complex (3)
